MapMan bin: RNA processing > pre-mRNA splicing > spliceosome-associated non-snRNP MOS4-associated complex (MAC) > associated components > component Bud31
Species: Sorghum bicolor
Database: MapMan bin assignment (PLAZA 5.0)
Identifier: 16.2.5.2.9
Parent bin: RNA processing > pre-mRNA splicing > spliceosome-associated non-snRNP MOS4-associated complex (MAC) > associated components

Genes assigned to this bin (2):
- LOC110430370 (protein BUD31 homolog 2)
- LOC8058939 (protein BUD31 homolog 1)
